Organism: Dokdonia sinensis. Proteins placed by automatic annotation (unreviewed entries).

Sub-pathway: L-alanine and anthranilate from L-kynurenine
Step 1 of 1: kynureninase (EC 3.7.1.3). Genes: kynU (EAX61_13605, A0A3M0GH37)
  L-kynurenine + H2O = anthranilate + L-alanine + H(+) [RHEA:16813]
  3-hydroxy-L-kynurenine + H2O = 3-hydroxyanthranilate + L-alanine + H(+) [RHEA:25143]

Pathway: L-kynurenine degradation (amino-acid degradation) in Dokdonia sinensis.
